A KEGG organism pathway
Organism: Cordyceps militaris (Eukaryotes > Fungi > Ascomycetes > Sordariomycetes)
Derived from the reference map by orthology, which does not show that the pathway is active here.

## Reaction sequence 1
1) Glycine => 5-Aminolevulinate. Succinyl-CoA + Glycine <=> 5-Aminolevulinate + CoA + CO2 (R00830, EC 2.3.1.37). Catalysed by 5-aminolevulinate synthase: CCM_01504.
2) 5-Aminolevulinate => Porphobilinogen. 2 5-Aminolevulinate <=> Porphobilinogen + 2 H2O (R00036, EC 4.2.1.24). Catalysed by porphobilinogen synthase: CCM_00935.
3) Porphobilinogen => Hydroxymethylbilane. 4 Porphobilinogen + H2O <=> Hydroxymethylbilane + 4 Ammonia (R00084, EC 2.5.1.61). Catalysed by hydroxymethylbilane synthase: CCM_09407, CCM_01870.
4) Hydroxymethylbilane => Uroporphyrinogen III. Hydroxymethylbilane <=> Uroporphyrinogen III + H2O (R03165, EC 4.2.1.75). Catalysed by uroporphyrinogen-III synthase: CCM_01233.
5) Uroporphyrinogen III => Coproporphyrinogen III. Uroporphyrinogen III <=> Coproporphyrinogen III + 4 CO2 (R03197, EC 4.1.1.37). Catalysed by uroporphyrinogen decarboxylase: CCM_06673.
6) Coproporphyrinogen III => Protoporphyrinogen IX. Coproporphyrinogen III + Oxygen <=> Protoporphyrinogen IX + 2 CO2 + 2 H2O (R03220, EC 1.3.3.3). Catalysed by coproporphyrinogen III oxidase: CCM_07483.
7) Protoporphyrinogen IX => Protoporphyrin. Protoporphyrinogen IX + 3 Oxygen <=> Protoporphyrin + 3 Hydrogen peroxide (R03222, EC 1.3.3.4). Catalysed by protoporphyrinogen/coproporphyrinogen III oxidase: CCM_06985.
8) Protoporphyrin => Heme. Protoporphyrin + Fe2+ <=> Heme + 2 H+ (R00310, EC 4.98.1.1). Catalysed by protoporphyrin/coproporphyrin ferrochelatase: CCM_03004.

## Reaction sequence 2 (genes listed for only part of it)
1) L-Glutamyl-tRNA(Glu) => (S)-4-Amino-5-oxopentanoate. Reaction R04109. No gene is listed for this step.
2) (S)-4-Amino-5-oxopentanoate => 5-Aminolevulinate. Reaction R02272. No gene is listed for this step.
3) 5-Aminolevulinate => Porphobilinogen. Reaction R00036 (CCM_00935), as in step 2 of reaction sequence 1.
4) Porphobilinogen => Hydroxymethylbilane. Reaction R00084 (CCM_09407, CCM_01870), as in step 3 of reaction sequence 1.
5) Hydroxymethylbilane => Uroporphyrinogen III. Reaction R03165 (CCM_01233), as in step 4 of reaction sequence 1.
6) Uroporphyrinogen III => Precorrin 2. 2 S-Adenosyl-L-methionine + Uroporphyrinogen III <=> 2 S-Adenosyl-L-homocysteine + Precorrin 2 (R03194, EC 2.1.1.107). Catalysed by uroporphyrin-III C-methyltransferase: CCM_00963.
7) Precorrin 2 => Sirohydrochlorin. Precorrin 2 + NAD+ <=> Sirohydrochlorin + NADH + H+ (R03947, EC 1.3.1.76). Catalysed by precorrin-2 dehydrogenase / sirohydrochlorin ferrochelatase: CCM_04648.
8) Sirohydrochlorin => Siroheme. Siroheme + 2 H+ <=> Fe2+ + Sirohydrochlorin (R02864, EC 4.99.1.4). Catalysed by precorrin-2 dehydrogenase / sirohydrochlorin ferrochelatase: CCM_04648.

## Reaction sequence 3 (genes listed for only part of it)
1) L-Glutamyl-tRNA(Glu) => (S)-4-Amino-5-oxopentanoate. Reaction R04109. No gene is listed for this step.
2) (S)-4-Amino-5-oxopentanoate => 5-Aminolevulinate. Reaction R02272. No gene is listed for this step.
3) 5-Aminolevulinate => Porphobilinogen. Reaction R00036 (CCM_00935), as in step 2 of reaction sequence 1.
4) Porphobilinogen => Hydroxymethylbilane. Reaction R00084 (CCM_09407, CCM_01870), as in step 3 of reaction sequence 1.
5) Hydroxymethylbilane => Uroporphyrinogen III. Reaction R03165 (CCM_01233), as in step 4 of reaction sequence 1.
6) Uroporphyrinogen III => Coproporphyrinogen III. Reaction R03197 (CCM_06673), as in step 5 of reaction sequence 1.
7) Coproporphyrinogen III => Coproporphyrin III. Coproporphyrinogen III + 3 Oxygen <=> Coproporphyrin III + 3 Hydrogen peroxide (R04178, EC 1.3.3.15). Catalysed by protoporphyrinogen/coproporphyrinogen III oxidase: CCM_06985.
8) Coproporphyrin III => Fe-coproporphyrin III. Fe-coproporphyrin III + 2 H+ <=> Coproporphyrin III + Fe2+ (R11329, EC 4.99.1.9). Catalysed by protoporphyrin/coproporphyrin ferrochelatase: CCM_03004.
9) Fe-coproporphyrin III => Heme. Reaction R11522. No gene is listed for this step.

## Further reactions
- L-Glutamate => L-Glutamyl-tRNA(Glu). tRNA(Glu) + L-Glutamate + ATP <=> L-Glutamyl-tRNA(Glu) + Diphosphate + AMP (R05578, EC 6.1.1.17). Catalysed by glutamyl-tRNA synthetase: CCM_07973, CCM_01939, CCM_09428.
- Uroporphyrinogen I => Coproporphyrinogen I. Uroporphyrinogen I <=> Coproporphyrinogen I + 4 CO2 (R04972, EC 4.1.1.37). Catalysed by uroporphyrinogen decarboxylase: CCM_06673.
- Fe2+ => Fe3+. Oxygen + 4 Fe2+ + 4 H+ <=> 4 Fe3+ + 2 H2O (R00078, EC 1.16.3.1). Catalysed by frataxin: CCM_00224.
- Heme => Cytochrome c. Cytochrome c <=> Apocytochrome c + Heme (R02480, EC 4.4.1.17). Catalysed by cytochrome c heme-lyase: CCM_04455, CCM_08580.
- Heme => Heme O. Heme + H2O + trans,trans-Farnesyl diphosphate <=> Heme O + Diphosphate (R07411, EC 2.5.1.141). Catalysed by heme o synthase: CCM_08191.
- Heme O => Heme A. Heme O + H2O + 2 Acceptor <=> Heme A + 2 Reduced acceptor (R07412, EC 1.17.99.9). Catalysed by heme a synthase: CCM_05057.

This pathway is Porphyrin metabolism - Cordyceps militaris.
KEGG pathway cmt00860
Class: Metabolism > Metabolism of cofactors and vitamins

Porphyrins are a group of chemical compounds with the backbone ring structure consisting of four linked pyrrole units. Metal complexes of porphyrins, as well as those of corrinoids with the one-carbon shorter ring structure, play important biological roles. They include iron-containing heme, magnesium-containing chlorophyll, nickel-containing coenzyme F430 and cobalt-containing cobamide (such as vitamin B12 coenzyme) as shown in this map.

## Modules complete in this genome
- Heme biosynthesis, animals and fungi, glycine => heme (M00868)
